A KEGG organism pathway
Organism: Melaminivora suipulveris (Prokaryotes > Bacteria > Betaproteobacteria > Melaminivora)
Genes are placed on KEGG's reference pathway by orthology. The organism may not use every step.

## Reaction sequence 1
(1) Acetyl-CoA + Oxaloacetate <=> Citrate. Citrate + CoA <=> Acetyl-CoA + H2O + Oxaloacetate (R00351, EC 2.3.3.1). Catalysed by citrate synthase: gltA (C6568_02130).
(2) Citrate <=> cis-Aconitate. Citrate <=> cis-Aconitate + H2O (R01325, EC 4.2.1.3). Catalysed by aconitate hydratase: acnA (C6568_14275); aconitate hydratase 2 / 2-methylisocitrate dehydratase: acnB (C6568_02080).
(3) cis-Aconitate <=> Isocitrate. Isocitrate <=> cis-Aconitate + H2O (R01900, EC 4.2.1.3). Catalysed by aconitate hydratase: acnA; aconitate hydratase 2 / 2-methylisocitrate dehydratase: acnB.
(4) Isocitrate => Glyoxylate. Isocitrate <=> Succinate + Glyoxylate (R00479, EC 4.1.3.1). Catalysed by isocitrate/methylisocitrate lyase: C6568_15210.
(5) Acetyl-CoA + Glyoxylate <=> (S)-Malate. (S)-Malate + CoA <=> Acetyl-CoA + H2O + Glyoxylate (R00472, EC 2.3.3.9). Catalysed by malate synthase: C6568_07410.
(6) (S)-Malate <=> Oxaloacetate. (S)-Malate + NAD+ <=> Oxaloacetate + NADH + H+ (R00342, EC 1.1.1.37). Catalysed by malate dehydrogenase: C6568_02095.

## Reaction sequence 2 (genes listed for only part of it)
(1) Propanoyl-CoA => (S)-Methylmalonyl-CoA. ATP + Propanoyl-CoA + HCO3- <=> ADP + Orthophosphate + (S)-Methylmalonyl-CoA (R01859, EC 6.4.1.3). Catalysed by propionyl-CoA carboxylase alpha subunit: C6568_00930; propionyl-CoA carboxylase beta subunit: C6568_00925.
(2) (S)-Methylmalonyl-CoA => (R)-Methylmalonyl-CoA. Reaction R02765. No gene is listed for this step.
(3) (R)-Methylmalonyl-CoA <=> Succinyl-CoA (R00833, EC 5.4.99.2). Catalysed by methylmalonyl-CoA mutase: C6568_00915.

## Further reactions
Acetyl-CoA => Acetoacetyl-CoA. 2 Acetyl-CoA <=> CoA + Acetoacetyl-CoA (R00238, EC 2.3.1.9). Catalysed by acetyl-CoA C-acetyltransferase: C6568_11595, C6568_16205, C6568_00855, C6568_13680, C6568_01975, C6568_08380, C6568_11280.
Acetoacetyl-CoA => (R)-3-Hydroxybutanoyl-CoA. (R)-3-Hydroxybutanoyl-CoA + NADP+ <=> Acetoacetyl-CoA + NADPH + H+ (R01977, EC 1.1.1.36). Catalysed by acetoacetyl-CoA reductase: C6568_00860.
2-Phosphoglycolate => Glycolate. 2-Phosphoglycolate + H2O <=> Glycolate + Orthophosphate (R01334, EC 3.1.3.18). Catalysed by phosphoglycolate phosphatase: gph (C6568_07175), C6568_03280.
Glycolate + Oxygen <=> Glyoxylate + Hydrogen peroxide (R00475, EC 1.1.3.15). Catalysed by glycolate dehydrogenase FAD-linked subunit: C6568_06910; glycolate dehydrogenase FAD-binding subunit: C6568_08115; glycolate dehydrogenase iron-sulfur subunit: C6568_08105.
Hydrogen peroxide => Oxygen. 2 Hydrogen peroxide <=> Oxygen + 2 H2O (R00009, EC 1.11.1.6). Catalysed by catalase: C6568_01055, C6568_16330.
Glycine => L-Serine. 5,10-Methylenetetrahydrofolate + Glycine + H2O <=> Tetrahydrofolate + L-Serine (R00945, EC 2.1.2.1). Catalysed by glycine hydroxymethyltransferase: glyA (C6568_14895).
Hydroxypyruvate => D-Glycerate. D-Glycerate + NAD+ <=> Hydroxypyruvate + NADH + H+ (R01388, EC 1.1.1.81). Catalysed by glyoxylate/hydroxypyruvate/2-ketogluconate reductase: C6568_15605; glyoxylate/hydroxypyruvate reductase: C6568_11505.
Hydroxypyruvate => D-Glycerate. D-Glycerate + NADP+ <=> Hydroxypyruvate + NADPH + H+ (R01392, EC 1.1.1.79, 1.1.1.81). Catalysed by glyoxylate/hydroxypyruvate/2-ketogluconate reductase: C6568_15605; glyoxylate/hydroxypyruvate reductase: C6568_11505.
Glycine => Ammonia. Glycine + Tetrahydrofolate + NAD+ <=> 5,10-Methylenetetrahydrofolate + Ammonia + CO2 + NADH + H+ (R01221, EC 1.4.1.27). Catalysed by glycine cleavage system P protein (glycine dehydrogenase): gcvP (C6568_16230); dihydrolipoyl dehydrogenase: C6568_17255, lpdA (C6568_05965), lpdA (C6568_00205), lpdA (C6568_17505); glycine cleavage system T protein (aminomethyltransferase): gcvT (C6568_16240); glycine cleavage system H protein: gcvH (C6568_16235).
Formate <=> CO2. Formate + NAD+ <=> H+ + CO2 + NADH (R00519, EC 1.17.1.9). Catalysed by formate dehydrogenase major subunit: fdnG (C6568_12920); formate dehydrogenase iron-sulfur subunit: fdxH (C6568_12915); formate dehydrogenase subunit gamma: C6568_12910.
Glycolate <=> Glyoxylate. Glycolate + NADP+ <=> Glyoxylate + NADPH + H+ (R00465, EC 1.1.1.79). Catalysed by glyoxylate/hydroxypyruvate/2-ketogluconate reductase: C6568_15605; glyoxylate/hydroxypyruvate reductase: C6568_11505.
Glycolate => Glyoxylate. Glycolate + Acceptor <=> Glyoxylate + Reduced acceptor (R00476, EC 1.1.99.14). Catalysed by glycolate dehydrogenase FAD-linked subunit: C6568_06910; glycolate dehydrogenase FAD-binding subunit: C6568_08115; glycolate dehydrogenase iron-sulfur subunit: C6568_08105.
L-Glutamate => L-Glutamine. ATP + L-Glutamate + Ammonia <=> ADP + Orthophosphate + L-Glutamine (R00253, EC 6.3.1.2). Catalysed by glutamine synthetase: glnA (C6568_02500).
Hydroxypyruvate <=> 2-Hydroxy-3-oxopropanoate (R01394, EC 5.3.1.22). Catalysed by hydroxypyruvate isomerase: hyi (C6568_14210).
D-Glycerate => 2-Phospho-D-glycerate. D-Glycerate + ATP <=> 2-Phospho-D-glycerate + ADP (R08572, EC 2.7.1.165). Catalysed by glycerate 2-kinase: C6568_14195.
Acetate => Acetyl-CoA. ATP + Acetate + CoA <=> AMP + Diphosphate + Acetyl-CoA (R00235, EC 6.2.1.1). Catalysed by acetyl-CoA synthetase: acs (C6568_14115).
4-Hydroxy-2-oxoglutarate <=> Pyruvate + Glyoxylate (R00470, EC 4.1.3.42). Catalysed by 2-dehydro-3-deoxyphosphogluconate aldolase / (4S)-4-hydroxy-2-oxoglutarate aldolase: C6568_01015.
N-Formylderivatives => Formate. 10-Formyltetrahydrofolate + H2O <=> Formate + Tetrahydrofolate (R00944, EC 3.5.1.10). Catalysed by formyltetrahydrofolate deformylase: purU (C6568_06900).
meso-Tartaric acid <=> 2-Hydroxy-3-oxosuccinate. meso-Tartaric acid + NAD+ <=> 2-Hydroxy-3-oxosuccinate + NADH + H+ (R02545, EC 1.1.1.93). Catalysed by tartrate dehydrogenase/decarboxylase / D-malate dehydrogenase: C6568_02285.
(R,R)-Tartaric acid <=> 2-Hydroxy-3-oxosuccinate. (R,R)-Tartaric acid + NAD+ <=> 2-Hydroxy-3-oxosuccinate + NADH + H+ (R06180, EC 1.1.1.93). Catalysed by tartrate dehydrogenase/decarboxylase / D-malate dehydrogenase: C6568_02285.

This pathway is Glyoxylate and dicarboxylate metabolism - Melaminivora suipulveris.
KEGG pathway mela00630
Class: Metabolism > Carbohydrate metabolism

## Modules complete in this genome
Glyoxylate cycle (M00012)
Glycine cleavage system (M00621)
